EMBL GEMs Paracoccus saliphilus DSM 18447: Pentose and glucuronate interconversions
Organism: Paracoccus saliphilus DSM 18447
3 reactions and 2 genes.
The model file names no subsystems; reactions are grouped by the subsystem or pathway that their identifiers have in BiGG, VMH, KEGG or MetaCyc, so a group may be only a fragment of its pathway.

reaction | equation | compartment | EC | gene rule | PMID
Ribitol transport in via proton symporter | H+ [extracellular space] + Ribitol [extracellular space] => H+ [cytosol] + Ribitol [cytosol] | several | - | - | -
Ribitol dehydrogenase | NAD+ + Ribitol <=> H+ + NADH + D-Ribulose | cytosol | 1.1.1.56 | WP_076525922.1 | -
RBK Dr | ATP + D-Ribulose => ADP + H+ + D-Ribulose 5-phosphate | cytosol | 2.7.1.16, 2.7.1.47 | WP_076525803.1 | -